Amine ligand-binding receptors

Organism: Caenorhabditis elegans
Source: Reactome R-CEL-375280

Inferred computationally, by protein orthology, from the curated human pathway; names of forms and residue numbers follow that pathway's proteins.

PMID: 15148138, 17897004, 9311023, 11459929, 17073660, 7938162

Part of: Class A/1 (Rhodopsin-like receptors)
Contains the pathways:
- Serotonin receptors
- Adrenoceptors
- Histamine receptors
- Muscarinic acetylcholine receptors
- Dopamine receptors

Participating genes (sub-pathways included) (14): dop-1, dop-3, dop-4, dop-5, dop-6, gar-1, gar-2, gar-3, octr-1, ser-2, ser-4, ser-5, ser-7, tyra-2